dTDP-L-rhamnose biosynthesis in Candidatus Ureaplasma intestinipullorum
Subsystem of SRR22360838_bin.6 (ParkinsonLab/Chicken_microbiome), a genome-scale metabolic model of Candidatus Ureaplasma intestinipullorum. It holds 5 reactions and 1 gene.
The model file names no subsystems; reactions are grouped by the subsystem or pathway that their identifiers have in BiGG, VMH, KEGG or MetaCyc, so a group may be only a fragment of its pathway.

1. alpha-D-Glucose 1-phosphate 1,6-phosphomutase (rxn00704_c0), EC 5.4.2.2, 2.7.5.1
   Glucose-1-phosphate <-> D-glucose-6-phosphate  (cytosol)
   Genes: k141_3095_25847_24186

2. D-Ribose 1,5-phosphomutase (rxn00778_c0), EC 5.4.2.2, 2.7.5.1
   Ribose 1-phosphate <-> ribose-5-phosphate  (cytosol)
   Genes: k141_3095_25847_24186

3. alpha-D-Hexose 1-phosphate 1,6-phosphomutase (rxn02379_c0), EC 5.4.2.2, 2.7.5.1
   alpha-D-Hexose 1-phosphate <-> alpha-D-Hexose 6-phosphate  (cytosol)
   Genes: k141_3095_25847_24186

4. alpha-D-glucose 1,6-phosphomutase (rxn12204_c0), EC 5.4.2.2, 2.7.5.1
   Glucose-1-phosphate <-> beta-D-Glucose 6-phosphate  (cytosol)
   Genes: k141_3095_25847_24186

5. D-Ribose 1,5-phosphomutase (rxn15115_c0), EC 5.4.2.2, 2.7.5.1
   Ribose 1-phosphate <-> alpha-D-Ribose 5-phosphate  (cytosol)
   Genes: k141_3095_25847_24186